Organism: Gossypium hirsutum
Source: MapMan bin assignment (PLAZA 5.0)

Genes assigned to this bin (17):
Gohir.A02G071700 Gohir.A03G193400 Gohir.A08G184600 Gohir.A08G184700 Gohir.A11G119401 Gohir.A11G261200 Gohir.A11G261300 Gohir.A12G007000 Gohir.A12G028000 Gohir.D02G079000 Gohir.D02G214450 Gohir.D08G202956 Gohir.D08G202970 Gohir.D11G271366 Gohir.D11G271400 Gohir.D12G006400 Gohir.D12G027600

MapMan bin: Protein modification > phosphorylation > TKL protein kinase superfamily > protein kinase (RKF3)
Identifier: 18.4.1.23
Parent bin: Protein modification > phosphorylation > TKL protein kinase superfamily
